MapMan bin: Vesicle trafficking > ER export trafficking > protein cargo receptor activities
Species: Medicago truncatula
Database: MapMan bin assignment (PLAZA 5.0)
Identifier: 22.1.2
Parent bin: Vesicle trafficking > ER export trafficking
Child terms with annotated genes: Vesicle trafficking > ER export trafficking > protein cargo receptor activities > P24 GPI-anchor protein cargo receptor complex (16); Vesicle trafficking > ER export trafficking > protein cargo receptor activities > membrane protein cargo receptor (CNIH) (5)

Vesicle trafficking > ER export trafficking > protein cargo receptor activities > P24 GPI-anchor protein cargo receptor complex (16):
- Medtr2g007210
- Medtr3g060210
- Medtr1g102720
- Medtr6g012770
- Medtr5g042260
- Medtr4g082315
- Medtr8g088940
- Medtr5g042320
- Medtr3g072600
- Medtr5g042270
- Medtr7g095690
- Medtr5g042300
- Medtr8g088980
- Medtr7g011490
- Medtr5g058140
- Medtr5g098250

Vesicle trafficking > ER export trafficking > protein cargo receptor activities > membrane protein cargo receptor (CNIH) (5):
Medtr0311s0030, Medtr4g102010, Medtr5g011690, Medtr7g074930, Medtr7g092530
